MapMan bin: Vesicle trafficking > post-Golgi trafficking > clathrin coated vesicle (CCV) machinery > AP-4 vacuole cargo adaptor complex
Species: Panicum hallii
Database: MapMan bin assignment (PLAZA 5.0)
Identifier: 22.3.1.5
Parent bin: Vesicle trafficking > post-Golgi trafficking > clathrin coated vesicle (CCV) machinery
Child terms with annotated genes: Vesicle trafficking > post-Golgi trafficking > clathrin coated vesicle (CCV) machinery > AP-4 vacuole cargo adaptor complex > large subunit epsilon (AP4E) (1); Vesicle trafficking > post-Golgi trafficking > clathrin coated vesicle (CCV) machinery > AP-4 vacuole cargo adaptor complex > large subunit beta (AP4B) (1); Vesicle trafficking > post-Golgi trafficking > clathrin coated vesicle (CCV) machinery > AP-4 vacuole cargo adaptor complex > medium subunit mu (AP4M) (1); Vesicle trafficking > post-Golgi trafficking > clathrin coated vesicle (CCV) machinery > AP-4 vacuole cargo adaptor complex > small subunit sigma (AP4S) (1)

Vesicle trafficking > post-Golgi trafficking > clathrin coated vesicle (CCV) machinery > AP-4 vacuole cargo adaptor complex > large subunit epsilon (AP4E) (1):
- Pahal.5G044500

Vesicle trafficking > post-Golgi trafficking > clathrin coated vesicle (CCV) machinery > AP-4 vacuole cargo adaptor complex > large subunit beta (AP4B) (1):
Pahal.5G237300

Vesicle trafficking > post-Golgi trafficking > clathrin coated vesicle (CCV) machinery > AP-4 vacuole cargo adaptor complex > medium subunit mu (AP4M) (1):
Pahal.2G449800

Vesicle trafficking > post-Golgi trafficking > clathrin coated vesicle (CCV) machinery > AP-4 vacuole cargo adaptor complex > small subunit sigma (AP4S) (1):
Pahal.5G348100
